Tetrahydrofolate interconversion in Oryzomonas rubra

Class: One-carbon metabolism. Proteins placed by automatic annotation (unreviewed entries).

Member: glycine hydroxymethyltransferase (EC 2.1.2.1). Genes: glyA (ET418_01310, A0A5A9XPV4)
  (6R)-5,10-methylene-5,6,7,8-tetrahydrofolate + glycine + H2O = (6S)-5,6,7,8-tetrahydrofolate + L-serine [RHEA:15481]
Member: methylenetetrahydrofolate reductase (NADH) (EC 1.5.1.54); methylenetetrahydrofolate reductase [NAD(P)H] (EC 1.5.1.20). Genes: ET418_12065 (A0A5A9XD79)
  (6S)-5-methyl-5,6,7,8-tetrahydrofolate + NAD(+) = (6R)-5,10-methylene-5,6,7,8-tetrahydrofolate + NADH + H(+) [RHEA:19821]
Member: methenyltetrahydrofolate cyclohydrolase (EC 3.5.4.9); methylenetetrahydrofolate dehydrogenase (NADP(+)) (EC 1.5.1.5). Genes: folD (ET418_06665, A0A5A9XLF8)
  (6R)-5,10-methenyltetrahydrofolate + H2O = (6R)-10-formyltetrahydrofolate + H(+) [RHEA:23700]
  (6R)-5,10-methylene-5,6,7,8-tetrahydrofolate + NADP(+) = (6R)-5,10-methenyltetrahydrofolate + NADPH [RHEA:22812]
Other members. Genes: ET418_11180 (A0A5A9XGZ5)
